Glycerophospholipid metabolism - Neodiprion pinetum (white pine sawfly)
KEGG pathway npt00564
Organism: Neodiprion pinetum (white pine sawfly) (Eukaryotes > Animals > Insects > Hymenoptera)
The steps and any description are KEGG's general ones. This genome's genes are matched to them by orthology.
Class: Metabolism > Lipid metabolism

Reactions:
  CDP-choline => Phosphatidylcholine. CDP-choline + 1,2-Diacyl-sn-glycerol <=> CMP + Phosphatidylcholine (R01321, EC 2.7.8.2). Catalysed by choline/ethanolamine phosphotransferase: bbc (124220862).
  CDP-ethanolamine => Phosphatidylethanolamine. CDP-ethanolamine + 1,2-Diacyl-sn-glycerol <=> CMP + Phosphatidylethanolamine (R02057, EC 2.7.8.1). Catalysed by choline/ethanolamine phosphotransferase: bbc.
  Phosphatidate => 1,2-Diacyl-sn-glycerol. Phosphatidate + H2O <=> 1,2-Diacyl-sn-glycerol + Orthophosphate (R02239, EC 3.1.3.4). Catalysed by phospholipid phosphatase: wun (124219600); phosphatidate phosphatase LPIN: Lpin (124210976); diacylglycerol diphosphate phosphatase / phosphatidate phosphatase: 124221697.
  1,2-Diacyl-sn-glycerol => Phosphatidate. ATP + 1,2-Diacyl-sn-glycerol <=> ADP + Phosphatidate (R02240, EC 2.7.1.107). Catalysed by diacylglycerol kinase (ATP): 124210784, Dgk (124211306), Dgkepsilon (124218753), rdgA (124221615).
  sn-Glycerol 3-phosphate <=> Glycerone phosphate. sn-Glycerol 3-phosphate + NAD+ <=> Glycerone phosphate + NADH + H+ (R00842, EC 1.1.1.8). Catalysed by glycerol-3-phosphate dehydrogenase (NAD+): 124217514, 124217515.
  Glycerone phosphate => Acylglycerone phosphate. Acyl-CoA + Glycerone phosphate <=> CoA + Acylglycerone phosphate (R01013, EC 2.3.1.42). Catalysed by glyceronephosphate O-acyltransferase: Dhap-at (124213006).
  1-Acyl-sn-glycerol 3-phosphate => Phosphatidate. Phosphatidate + CoA <=> 1-Acyl-sn-glycerol 3-phosphate + Acyl-CoA (R02241, EC 2.3.1.51). Catalysed by lysophosphatidate acyltransferase: 124214700, Agpat1 (124215533); lysocardiolipin and lysophospholipid acyltransferase: 124215819; lysophospholipid acyltransferase 1/2: oys (124216730); lysophosphatidic acid acyltransferase / lysophosphatidylinositol acyltransferase: 124211234.
  sn-Glycerol 3-phosphate <=> Glycerone phosphate. sn-Glycerol 3-phosphate + FAD <=> Glycerone phosphate + FADH2 (R00848, EC 1.1.5.3). Catalysed by glycerol-3-phosphate dehydrogenase: Gpo1 (124219450).
  sn-Glycerol 3-phosphate => 1-Acyl-sn-glycerol 3-phosphate. sn-Glycerol 3-phosphate + Acyl-CoA <=> 1-Acyl-sn-glycerol 3-phosphate + CoA (R00851, EC 2.3.1.15). Catalysed by glycerol-3-phosphate O-acyltransferase 1/2: mino (124214093); glycerol-3-phosphate O-acyltransferase 3/4: Gpat4 (124218456).
  Phosphatidylethanolamine => Ethanolamine phosphate + 1,2-Diacyl-sn-glycerol. Phosphatidylethanolamine + H2O <=> 1,2-Diacyl-sn-glycerol + Ethanolamine phosphate (R02052, EC 3.1.4.62). Catalysed by ceramide phosphoethanolamine synthase / phosphatidylethanolamine phospholipase C: SMSr (124210831).
  1-Acyl-sn-glycero-3-phosphoethanolamine => Phosphatidylethanolamine. Phosphatidylethanolamine + CoA <=> 1-Acyl-sn-glycero-3-phosphoethanolamine + Acyl-CoA (R04480, EC 2.3.1.23). Catalysed by lysophospholipid acyltransferase 1/2: oys.
  Monolysocardiolipin => Cardiolipin. Acyl-CoA + Monolysocardiolipin <=> CoA + Cardiolipin (R09037, EC 2.3.1.-). Catalysed by lysocardiolipin and lysophospholipid acyltransferase: 124215819.
  1-Acylglycerophosphoinositol => 1-Phosphatidyl-D-myo-inositol. Acyl-CoA + 1-Acylglycerophosphoinositol <=> CoA + 1-Phosphatidyl-D-myo-inositol (R09034, EC 2.3.1.-). Catalysed by lysocardiolipin and lysophospholipid acyltransferase: 124215819; lysophosphatidic acid acyltransferase / lysophosphatidylinositol acyltransferase: 124211234.
  1-Acyl-sn-glycero-3-phosphoserine => Phosphatidylserine. Acyl-CoA + 1-Acyl-sn-glycero-3-phosphoserine <=> CoA + Phosphatidylserine (R09035, EC 2.3.1.-). Catalysed by lysophospholipid acyltransferase 1/2: oys.
  1-Acyl-sn-glycero-3-phosphoglycerol => Phosphatidylglycerol. Acyl-CoA + 1-Acyl-sn-glycero-3-phosphoglycerol <=> CoA + Phosphatidylglycerol (R09036, EC 2.3.1.-). Catalysed by lysocardiolipin and lysophospholipid acyltransferase: 124215819.

Modules complete in this genome:
  Phosphatidylcholine (PC) biosynthesis, choline => PC (M00090)
  Phosphatidylethanolamine (PE) biosynthesis, ethanolamine => PE (M00092)
